L-arginine degradation via ADI pathway in Spiroplasma mirum ATCC 29335

Class: Amino-acid degradation. Proteins placed by automatic annotation (unreviewed entries).

Sub-pathway: carbamoyl phosphate from L-arginine
Step 1 of 2: arginine deiminase (EC 3.5.3.6). Genes: arcA (P344_01070, W0GQ27)
  L-arginine + H2O = L-citrulline + NH4(+) [RHEA:19597]
